EMBL GEMs Dyadobacter tibetensis Y620 1: Tyrosine, Tryptophan, and Phenylalanine Metabolism
Organism: Dyadobacter tibetensis Y620 1
19 reactions and 19 genes.
The model file names no subsystems; reactions are grouped by the subsystem or pathway that their identifiers have in BiGG, VMH, KEGG or MetaCyc, so a group may be only a fragment of its pathway.

1. 3-deoxy-D-arabino-heptulosonate 7-phosphate synthetase, EC 2.5.1.54
   D-Erythrose 4-phosphate + H2O + Phosphoenolpyruvate -> 2-Dehydro-3-deoxy-D-arabino-heptonate 7-phosphate + Phosphate  (cytosol)
   Genes: WP_025763045.1

2. 3-dehydroquinate synthase, EC 4.2.3.4
   2-Dehydro-3-deoxy-D-arabino-heptonate 7-phosphate -> 3-Dehydroquinate + Phosphate  (cytosol)
   Genes: WP_025764140.1 or WP_025764853.1

3. 3-dehydroquinate dehydratase, irreversible, EC 4.2.1.10
   3-Dehydroquinate -> 3-Dehydroshikimate + H2O  (cytosol)
   Genes: WP_025763470.1

4. Shikimate dehydrogenase, EC 1.1.1.282
   3-Dehydroshikimate + H+ + NADPH <-> NADP+ + Shikimate  (cytosol)
   Genes: WP_025764279.1

5. Shikimate kinase, EC 2.7.1.71
   ATP + Shikimate -> ADP + H+ + Shikimate 5-phosphate  (cytosol)
   Genes: WP_025761313.1

6. 3-phosphoshikimate 1-carboxyvinyltransferase, EC 2.5.1.19
   Phosphoenolpyruvate + Shikimate 5-phosphate <-> 5-O-(1-Carboxyvinyl)-3-phosphoshikimate + Phosphate  (cytosol)
   Genes: WP_025762278.1

7. Chorismate synthase, EC 4.2.3.5
   5-O-(1-Carboxyvinyl)-3-phosphoshikimate -> Chorismate + Phosphate  (cytosol)
   Genes: WP_025762716.1

8. Anthranilate synthase, EC 4.1.3.27
   Chorismate + L-Glutamine -> Anthranilate + L-Glutamate + H+ + Pyruvate  (cytosol)
   Genes: WP_025765202.1 or WP_025765204.1 or (WP_025765203.1 and WP_025765204.1)

9. Anthranilate phosphoribosyltransferase, EC 2.4.2.18
   Anthranilate + 5-Phospho-alpha-D-ribose 1-diphosphate -> Diphosphate + N-(5-Phospho-D-ribosyl)anthranilate  (cytosol)
   Genes: WP_025765202.1 or WP_025765204.1

10. Phosphoribosylanthranilate isomerase (irreversible), EC 5.3.1.24
   N-(5-Phospho-D-ribosyl)anthranilate -> 1-(2-Carboxyphenylamino)-1-deoxy-D-ribulose 5-phosphate  (cytosol)
   Genes: WP_025765200.1

11. Indole-3-glycerol-phosphate synthase, EC 4.1.1.48
   1-(2-Carboxyphenylamino)-1-deoxy-D-ribulose 5-phosphate + H+ -> C'-(3-Indolyl)-glycerol 3-phosphate + CO2 + H2O  (cytosol)
   Genes: WP_025765200.1 or WP_025765201.1

12. Tryptophan synthase (indoleglycerol phosphate), EC 4.2.1.20
   C'-(3-Indolyl)-glycerol 3-phosphate + L-Serine -> Glyceraldehyde 3-phosphate + H2O + L-Tryptophan  (cytosol)
   Genes: WP_025765196.1 or (WP_025765196.1 and WP_025765199.1)

13. Tryptophan synthase (indoleglycerol phosphate), EC 4.2.1.20
   C'-(3-Indolyl)-glycerol 3-phosphate -> Glyceraldehyde 3-phosphate + Indole  (cytosol)
   Genes: WP_025765196.1

14. Tryptophan synthase (indole), EC 4.2.1.20
   Indole + L-Serine -> H2O + L-Tryptophan  (cytosol)
   Genes: WP_025765199.1

15. Phenylalanine transaminase, EC 2.6.1.9
   2-Oxoglutarate + L-Phenylalanine <-> L-Glutamate + Phenylpyruvate  (cytosol)
   Genes: WP_025763656.1 or WP_025764661.1

16. Tyrosine transaminase, EC 2.6.1.1, 2.6.1.5, 2.6.1.57
   2-Oxoglutarate + L-Tyrosine <-> 3-(4-Hydroxyphenyl)pyruvate + L-Glutamate  (cytosol)
   Genes: WP_025763656.1 or WP_025764661.1

17. Chorismate mutase, EC 5.4.99.5
   Chorismate -> Prephenate  (cytosol)
   Genes: WP_025763961.1

18. Prephenate dehydrogenase, EC 1.3.1.12
   NAD+ + Prephenate -> 3-(4-Hydroxyphenyl)pyruvate + CO2 + NADH  (cytosol)
   Genes: WP_025764660.1

19. Prephenate dehydratase, EC 4.2.1.91
   H+ + Prephenate -> CO2 + H2O + Phenylpyruvate  (cytosol)
   Genes: WP_025763961.1

Genes: WP_025765202.1, WP_025765204.1, WP_025765203.1, WP_025763961.1, WP_025762716.1, WP_025763045.1, WP_025764140.1, WP_025764853.1, WP_025763470.1, WP_025765200.1, WP_025765201.1, WP_025763656.1, WP_025764661.1, WP_025764660.1, WP_025762278.1, WP_025764279.1, WP_025761313.1, WP_025765196.1, WP_025765199.1